Organism: Solanum tuberosum
Source: MapMan bin assignment (Mercator4 v7, UniTato)

Genes assigned to this bin (1):
- Soltu.DM.06G033560

MapMan bin: 12 > 2 > 1 > 1 > 3
Identifier: 12.2.1.1.3
Parent bin: Cell division > cell cycle organisation > cell cycle control > CYCLIN regulatory protein activities
